L-leucine biosynthesis in Mycobacterium bohemicum

Class: Amino-acid biosynthesis. Proteins placed by automatic annotation (unreviewed entries).

Sub-pathway: L-leucine from 3-methyl-2-oxobutanoate
Step 1 of 4: 2-isopropylmalate synthase (EC 2.3.3.13). Genes: leuA (AWB93_23865, A0A1X1QWB6)
  3-methyl-2-oxobutanoate + acetyl-CoA + H2O = (2S)-2-isopropylmalate + CoA + H(+) [RHEA:21524]
Step 2 of 4: 3-isopropylmalate dehydratase (EC 4.2.1.33). Genes: leuD (AWB93_10345, A0A1X1R6J6), leuC (AWB93_10340, A0A1X1R6X2)
  (2R,3S)-3-isopropylmalate = (2S)-2-isopropylmalate [RHEA:32287]
Step 3 of 4: 3-isopropylmalate dehydrogenase (EC 1.1.1.85). Genes: leuB (AWB93_10300, A0A1X1R615)
  (2R,3S)-3-isopropylmalate + NAD(+) = 4-methyl-2-oxopentanoate + CO2 + NADH [RHEA:32271]
Step 4 of 4: branched-chain-amino-acid transaminase (EC 2.6.1.42). Genes: AWB93_18715 (A0A1X1QZW6)
  L-leucine + 2-oxoglutarate = 4-methyl-2-oxopentanoate + L-glutamate [RHEA:18321]
  L-valine + 2-oxoglutarate = 3-methyl-2-oxobutanoate + L-glutamate [RHEA:24813]
  L-isoleucine + 2-oxoglutarate = (S)-3-methyl-2-oxopentanoate + L-glutamate [RHEA:24801]
